Organism: Vaccinium macrocarpon
Source: MapMan bin assignment (PLAZA 5.0)

Genes assigned to this bin (2):
- vmacro19519
- vmacro02010

MapMan bin: RNA biosynthesis > DNA-dependent RNA polymerase (Pol) complexes > Pol I-V shared regulatory components > subunit 3
Identifier: 15.1.6.1
Parent bin: RNA biosynthesis > DNA-dependent RNA polymerase (Pol) complexes > Pol I-V shared regulatory components
